Pathway: Cationic antimicrobial peptide (CAMP) resistance - Cyanobium gracile
KEGG pathway cgc01503
Organism: Cyanobium gracile (Prokaryotes > Bacteria > Cyanobacteriota > Cyanobium)
Genes are placed on KEGG's reference pathway by orthology. The organism may not use every step.
Class: Human Diseases > Drug resistance: antimicrobial

Interactions and regulation (reference wiring, genes placed by orthology):
* Cyagr_0202 [prtC] inhibits LL-37.
* Cyagr_1559 [acrA]/Cyagr_1562 [acrA] binds Cyagr_1558 [acrB]/Cyagr_1561 [acrB].
* Cyagr_3114 [lpxA] activates KDO2-lipid A.

Genes:
* Cyagr_0202: Peptidase M10 serralysin C terminal [K01406; EC 3.4.24.40]
* Cyagr_0413: N-acetylmuramoyl-L-alanine amidase [K01448; EC 3.5.1.28]
* Cyagr_0265: hypothetical protein [K04771; EC 3.4.21.107]
* Cyagr_1559: RND family efflux transporter, MFP subunit [K03585]
* Cyagr_1562: RND family efflux transporter, MFP subunit [K03585]
* Cyagr_1558: cation/multidrug efflux pump [K18138]
* Cyagr_1561: cation/multidrug efflux pump [K18138]
* Cyagr_3114: acyl-(acyl-carrier-protein)--UDP-N-acetylglucosamine O-acyltransferase [K00677; EC 2.3.1.129]
